Organism: Calothrix parasitica NIES-267. Proteins placed by automatic annotation (unreviewed entries).

Sub-pathway: 2-hydroxy-3-oxobutyl phosphate from D-ribulose 5-phosphate
Step 1 of 1: 3,4-dihydroxy-2-butanone-4-phosphate synthase (EC 4.1.99.12); GTP cyclohydrolase II (EC 3.5.4.25). Genes: ribBA (NIES267_43880, A0A1Z4LUG4)
  D-ribulose 5-phosphate = (2S)-2-hydroxy-3-oxobutyl phosphate + formate + H(+) [RHEA:18457]
  GTP + 4 H2O = 2,5-diamino-6-hydroxy-4-(5-phosphoribosylamino)-pyrimidine + formate + 2 phosphate + 3 H(+) [RHEA:23704]

Sub-pathway: 5-amino-6-(D-ribitylamino)uracil from GTP
Step 2 of 4: diaminohydroxyphosphoribosylaminopyrimidine deaminase (EC 3.5.4.26); 5-amino-6-(5-phosphoribosylamino)uracil reductase (EC 1.1.1.193). Genes: NIES267_43760 (A0A1Z4LUY4)
  2,5-diamino-6-hydroxy-4-(5-phosphoribosylamino)-pyrimidine + H2O + H(+) = 5-amino-6-(5-phospho-D-ribosylamino)uracil + NH4(+) [RHEA:21868]
  5-amino-6-(5-phospho-D-ribitylamino)uracil + NADP(+) = 5-amino-6-(5-phospho-D-ribosylamino)uracil + NADPH + H(+) [RHEA:17845]

Sub-pathway: riboflavin from 2-hydroxy-3-oxobutyl phosphate and 5-amino-6-(D-ribitylamino)uracil
Step 1 of 2: 6,7-dimethyl-8-ribityllumazine synthase (EC 2.5.1.78). Genes: ribH (NIES267_23960, A0A1Z4LNU2)
  (2S)-2-hydroxy-3-oxobutyl phosphate + 5-amino-6-(D-ribitylamino)uracil = 6,7-dimethyl-8-(1-D-ribityl)lumazine + phosphate + 2 H2O + H(+) [RHEA:26152]

Pathway: riboflavin biosynthesis (cofactor biosynthesis) in Calothrix parasitica NIES-267.
